A KEGG organism pathway
Organism: Skermania pinensis (Prokaryotes > Bacteria > Actinomycetota > Skermania)
The steps and any description are KEGG's general ones. This genome's genes are matched to them by orthology.

## Reaction sequence 1
Step 1: D-Glucose 1-phosphate => dTDP-glucose. dTTP + D-Glucose 1-phosphate <=> Diphosphate + dTDP-glucose (R02328, EC 2.7.7.24). Catalysed by glucose-1-phosphate thymidylyltransferase: rfbA (KV203_14385).
Step 2: dTDP-glucose => dTDP-4-oxo-6-deoxy-D-glucose. dTDP-glucose <=> dTDP-4-oxo-6-deoxy-D-glucose + H2O (R06513, EC 4.2.1.46). Catalysed by dTDP-glucose 4,6-dehydratase: rfbB (KV203_14375).
Step 3: dTDP-4-oxo-6-deoxy-D-glucose <=> dTDP-4-dehydro-beta-L-rhamnose (R06514, EC 5.1.3.13). Catalysed by dTDP-4-dehydrorhamnose 3,5-epimerase: rfbC (KV203_14360), KV203_14380.
Step 4: dTDP-4-dehydro-beta-L-rhamnose => dTDP-L-rhamnose. dTDP-L-rhamnose + NADP+ <=> dTDP-4-dehydro-beta-L-rhamnose + NADPH + H+ (R02777, EC 1.1.1.133). Catalysed by dTDP-4-dehydrorhamnose reductase: rfbD (KV203_15590).

## Reaction sequence 2
Step 1: GDP-mannose => GDP-4-dehydro-6-deoxy-D-mannose. GDP-mannose <=> GDP-4-dehydro-6-deoxy-D-mannose + H2O (R00888, EC 4.2.1.47). Catalysed by GDPmannose 4,6-dehydratase: gmd (KV203_01240).
Step 2: GDP-4-dehydro-6-deoxy-D-mannose => GDP-L-fucose. GDP-L-fucose + NADP+ <=> GDP-4-dehydro-6-deoxy-D-mannose + NADPH + H+ (R05692, EC 1.1.1.271). Catalysed by GDP-L-fucose synthase: KV203_01235.

## Further reactions
UDP-glucose => UDP-glucuronate. UDP-glucose + H2O + 2 NAD+ <=> UDP-glucuronate + 2 NADH + 2 H+ (R00286, EC 1.1.1.22). Catalysed by UDPglucose 6-dehydrogenase: KV203_05815.
D-Glucose 1-phosphate <=> CDP-glucose. CTP + D-Glucose 1-phosphate <=> Diphosphate + CDP-glucose (R00956, EC 2.7.7.33). Catalysed by glucose-1-phosphate cytidylyltransferase: KV203_14340.
D-Glucose 1-phosphate <=> UDP-glucose. UTP + D-Glucose 1-phosphate <=> Diphosphate + UDP-glucose (R00289, EC 2.7.7.9). Catalysed by UTP--glucose-1-phosphate uridylyltransferase: KV203_15135.
N-Acetyl-alpha-D-glucosamine 1-phosphate => UDP-N-acetyl-alpha-D-glucosamine. UTP + N-Acetyl-alpha-D-glucosamine 1-phosphate <=> Diphosphate + UDP-N-acetyl-alpha-D-glucosamine (R00416, EC 2.7.7.23). Catalysed by bifunctional UDP-N-acetylglucosamine pyrophosphorylase / glucosamine-1-phosphate N-acetyltransferase: glmU (KV203_14445).

## Other genes on the map
KV203_02885: NAD-dependent epimerase/dehydratase family protein [K01784; EC 5.1.3.2]
galE (KV203_07565): UDP-glucose 4-epimerase GalE [K01784; EC 5.1.3.2]
glf (KV203_00795): UDP-galactopyranose mutase [K01854; EC 5.4.99.9]
manA (KV203_15540): mannose-6-phosphate isomerase, class I [K01809; EC 5.3.1.8]
KV203_15550: phosphomannomutase/phosphoglucomutase [K01840; EC 5.4.2.8]

Name of this pathway: O-Antigen nucleotide sugar biosynthesis - Skermania pinensis
KEGG pathway spin00541
Class: Metabolism > Glycan biosynthesis and metabolism

## Modules complete in this genome
dTDP-L-Rha biosynthesis, Glc-1P => dTDP-L-Rha (M00793)
GDP-L-Fuc biosynthesis, GDP-Man => GDP-L-Fuc (M01016)
